Sulfur relay system - Azospirillum oryzae
KEGG pathway aoz04122
Organism: Azospirillum oryzae (Prokaryotes > Bacteria > Alphaproteobacteria > Azospirillum)
Derived from the reference map by orthology, which does not show that the pathway is active here.
Only part of this genome's gene assignments is listed here.
Class: Genetic Information Processing > Folding, sorting and degradation

Ubiquitin and ubiquitin-like proteins (Ubls) are signalling messengers that control many cellular functions, such as cell proliferation, apoptosis, and DNA repair. It is suggested that Ub-protein modification evolved from prokaryotic sulfurtransfer systems. Molybdenum cofactor (Moco) and thiamin are sulfur-containing cofactors whose biosynthesis includes a key sulfur transfer step that uses unique sulfur carrier proteins, MoaD and ThiS. Ubiquitin, MoaD, and ThiS are all structurally related proteins whose C-termini are activated through adenylation by homologous E1-like enzymes. s2T biosynthesis may share similar chemistry with Moco and thiamin synthesis. In Saccharomyces cerevisiae, Urm1 and Uba4 function as part of a ubl protein conjugation system, though they have sequence homology to bacterial sulfur-transfer enzymes and the ability to function in sulfur transfer.

Interactions and regulation (reference wiring, genes placed by orthology):
- nifS group (nifS, HUE56_01585 [iscS], HUE56_13385 [iscS], HUE56_14360 [iscS]) activates HUE56_18070 [TST]/HUE56_27100 [TST].
- nifS group activates moeB.

Genes:
- mnmA (HUE56_14345): tRNA 2-thiouridine(34) synthase MnmA [K00566; EC 2.8.1.13]
- HUE56_18070: sulfurtransferase [K01011; EC 2.8.1.1, 2.8.1.2]
- HUE56_27100: sulfurtransferase [K01011; EC 2.8.1.1, 2.8.1.2]
- thiS (HUE56_21420): sulfur carrier protein [K03154]
- moaE (HUE56_16820): molybdopterin synthase catalytic subunit MoaE [K03635; EC 2.8.1.12]
- moaC (HUE56_18150): cyclic pyranopterin monophosphate synthase MoaC [K03637; EC 4.6.1.17]
- moaB (HUE56_24235): molybdenum cofactor biosynthesis protein B [K03638; EC 2.7.7.75]
- moaA (HUE56_20145): GTP 3',8-cyclase MoaA [K03639; EC 4.1.99.22]
- mog (HUE56_28575): molybdopterin adenylyltransferase [K03831; EC 2.7.7.75]
- HUE56_01585: cysteine desulfurase [K04487; EC 2.8.1.7]
- HUE56_13385: aminotransferase class V-fold PLP-dependent enzyme [K04487; EC 2.8.1.7]
- HUE56_14360: cysteine desulfurase [K04487; EC 2.8.1.7]
- nifS (HUE56_20490): cysteine desulfurase NifS [K04487; EC 2.8.1.7]
- moeB (HUE56_21955): molybdopterin-synthase adenylyltransferase MoeB [K21029; EC 2.7.7.80]
- moeB (HUE56_13300): molybdopterin-synthase adenylyltransferase MoeB [K21147; EC 2.7.7.80, 2.7.7.-, 2.8.1.11, 2.8.1.-]
